Poly-(R)-3-hydroxybutanoate biosynthesis in Marine Group I thaumarchaeote SCGC AAA799-D11

Class: Biopolymer metabolism. Proteins placed by automatic annotation (unreviewed entries).

Other members. Genes: AAA799D11_00817 (A0A087RRC4), phbC (AAA799D11_00818, A0A087RRC5)
